# Pyrimidine metabolism - Cytobacillus gottheilii
KEGG pathway cgot00240
Organism: Cytobacillus gottheilii (Prokaryotes > Bacteria > Bacilli > Cytobacillus)
Projected from a reference pathway through KEGG orthologs, so not all of it need apply to this organism.
Only part of this genome's gene assignments is listed here.
Class: Metabolism > Nucleotide metabolism

## Pyrimidine ribonucleotide biosynthesis, UMP => UDP/UTP,CDP/CTP (module M00052, complete in this genome)
1. UMP <=> UDP. ATP + UMP <=> ADP + UDP (R00158, EC 2.7.4.22). Catalysed by uridylate kinase: J1899_09820.
2. UDP <=> UTP. ATP + UDP <=> ADP + UTP (R00156, EC 2.7.4.6). Catalysed by nucleoside-diphosphate kinase: ndk (J1899_14170).
3. UTP => CTP. ATP + UTP + Ammonia <=> ADP + Orthophosphate + CTP (R00571, EC 6.3.4.2). Catalysed by CTP synthase: J1899_21060. Alternatively: ATP + UTP + L-Glutamine + H2O <=> ADP + Orthophosphate + CTP + L-Glutamate (R00573, EC 6.3.4.2). Catalysed by CTP synthase: J1899_21060.
4. CTP <=> CDP. ATP + CDP <=> ADP + CTP (R00570, EC 2.7.4.6). Catalysed by nucleoside-diphosphate kinase: ndk.

## Deoxyribonucleotide biosynthesis, ADP/GDP/CDP/UDP => dATP/dGTP/dCTP/dUTP (module M00053, complete in this genome)
1. ADP => dADP. dADP + Thioredoxin disulfide + H2O <=> Thioredoxin + ADP (R02017, EC 1.17.4.1). Catalysed by ribonucleoside-diphosphate reductase alpha chain: J1899_07945, J1899_13180; ribonucleoside-diphosphate reductase beta chain: J1899_07950, J1899_13175.
2. dADP => dATP. ATP + dADP <=> ADP + dATP (R01137, EC 2.7.4.6). Catalysed by nucleoside-diphosphate kinase: ndk.
3. New starting compound: GDP => dGDP. dGDP + Thioredoxin disulfide + H2O <=> GDP + Thioredoxin (R02019, EC 1.17.4.1). Catalysed by ribonucleoside-diphosphate reductase alpha chain: J1899_07945, J1899_13180; ribonucleoside-diphosphate reductase beta chain: J1899_07950, J1899_13175.
4. dGDP => dGTP. ATP + dGDP <=> ADP + dGTP (R01857, EC 2.7.4.6). Catalysed by nucleoside-diphosphate kinase: ndk.
5. New starting compound: CDP => dCDP. dCDP + Thioredoxin disulfide + H2O <=> Thioredoxin + CDP (R02024, EC 1.17.4.1). Catalysed by ribonucleoside-diphosphate reductase alpha chain: J1899_07945, J1899_13180; ribonucleoside-diphosphate reductase beta chain: J1899_07950, J1899_13175.
6. dCDP <=> dCTP. ATP + dCDP <=> ADP + dCTP (R02326, EC 2.7.4.6). Catalysed by nucleoside-diphosphate kinase: ndk.
7. New starting compound: UDP => dUDP. dUDP + Thioredoxin disulfide + H2O <=> Thioredoxin + UDP (R02018, EC 1.17.4.1). Catalysed by ribonucleoside-diphosphate reductase alpha chain: J1899_07945, J1899_13180; ribonucleoside-diphosphate reductase beta chain: J1899_07950, J1899_13175.
8. dUDP <=> dUTP. ATP + dUDP <=> ADP + dUTP (R02331, EC 2.7.4.6). Catalysed by nucleoside-diphosphate kinase: ndk.

## De novo pyrimidine biosynthesis, glutamine (+ PRPP) => UMP (module M00051, partly present)
1. L-Glutamine => Carbamoyl phosphate. 2 ATP + L-Glutamine + HCO3- + H2O <=> 2 ADP + Orthophosphate + L-Glutamate + Carbamoyl phosphate (R00575, EC 6.3.5.5). Catalysed by carbamoyl-phosphate synthase large subunit: J1899_07435, carB (J1899_09310); carbamoyl-phosphate synthase small subunit: J1899_07430, carA (J1899_09305).
2. Carbamoyl phosphate => N-Carbamoyl-L-aspartate. Carbamoyl phosphate + L-Aspartate <=> Orthophosphate + N-Carbamoyl-L-aspartate (R01397, EC 2.1.3.2). Catalysed by aspartate carbamoyltransferase catalytic subunit: J1899_09295.
3. N-Carbamoyl-L-aspartate <=> (S)-Dihydroorotate. (S)-Dihydroorotate + H2O <=> N-Carbamoyl-L-aspartate (R01993, EC 3.5.2.3). Catalysed by dihydroorotase: J1899_09300.
4. (S)-Dihydroorotate <=> Orotate. (S)-Dihydroorotate + NAD+ <=> Orotate + H+ + NADH (R01869, EC 1.3.1.14). Catalysed by dihydroorotate dehydrogenase electron transfer subunit: J1899_09315; dihydroorotate dehydrogenase (NAD+) catalytic subunit: J1899_09320.
5. Orotate + 5-Phospho-alpha-D-ribose 1-diphosphate <=> Orotidine 5'-phosphate. Orotidine 5'-phosphate + Diphosphate <=> Orotate + 5-Phospho-alpha-D-ribose 1-diphosphate (R01870, EC 2.4.2.10). Catalysed by orotate phosphoribosyltransferase: J1899_09330.
6. Orotidine 5'-phosphate => UMP. Orotidine 5'-phosphate <=> UMP + CO2 (R00965, EC 4.1.1.23). Catalysed by orotidine-5'-phosphate decarboxylase: pyrF (J1899_09325).

## Pyrimidine deoxyribonucleotide biosynthesis, UDP => dTTP (module M00938, partly present)
1. UDP => dUDP. Reaction R02018 (J1899_07945, J1899_13180, J1899_07950, J1899_13175), as in step 7 of module M00053.
2. dUDP <=> dUTP. Reaction R02331 (ndk), as in step 8 of module M00053.
3. dUTP => dUMP. Reaction R02100.
4. dUMP => dTMP. dUMP + 5,10-Methylenetetrahydrofolate <=> Dihydrofolate + dTMP (R02101, EC 2.1.1.45). Catalysed by thymidylate synthase: J1899_07975, J1899_13595.
5. dTMP => dTDP. ATP + dTMP <=> ADP + dTDP (R02094, EC 2.7.4.9). Catalysed by dTMP kinase: J1899_00195.
6. dTDP <=> dTTP. ATP + dTDP <=> ADP + dTTP (R02093, EC 2.7.4.6). Catalysed by nucleoside-diphosphate kinase: ndk.

## Further reactions
- Uracil => UMP. UMP + Diphosphate <=> Uracil + 5-Phospho-alpha-D-ribose 1-diphosphate (R00966, EC 2.4.2.9). Catalysed by uracil phosphoribosyltransferase: upp (J1899_20930); pyrimidine operon attenuation protein / uracil phosphoribosyltransferase: pyrR (J1899_09285).
- UMP => Uridine. UMP + H2O <=> Uridine + Orthophosphate (R00963, EC 3.1.3.5). Catalysed by 5'-nucleotidase / UDP-sugar diphosphatase: J1899_16490.
- Uridine => UMP. ATP + Uridine <=> ADP + UMP (R00964, EC 2.7.1.48). Catalysed by uridine kinase: J1899_10585, udk (J1899_15765).
- Uracil <=> Pseudouridine 5'-phosphate. Uracil + D-Ribose 5-phosphate <=> Pseudouridine 5'-phosphate + H2O (R01055, EC 4.2.1.70). Catalysed by pseudouridylate synthase: J1899_04180.
- Uridine => UMP. UTP + Uridine <=> UDP + UMP (R00967). Catalysed by uridine kinase: J1899_10585, udk.
- Uridine => UMP. GTP + Uridine <=> GDP + UMP (R00968, EC 2.7.1.48). Catalysed by uridine kinase: J1899_10585, udk.
- Uridine => UMP. ITP + Uridine <=> IDP + UMP (R00970). Catalysed by uridine kinase: J1899_10585, udk.
- Uridine <=> Uracil. Uridine + Orthophosphate <=> Uracil + alpha-D-Ribose 1-phosphate (R01876, EC 2.4.2.2). Catalysed by pyrimidine-nucleoside phosphorylase: J1899_14505.
- Uridine => UMP. dGTP + Uridine <=> dGDP + UMP (R01880). Catalysed by uridine kinase: J1899_10585, udk.
- Uridine => UMP. dTTP + Uridine <=> dTDP + UMP (R02097). Catalysed by uridine kinase: J1899_10585, udk.
- Uridine => UMP. dCTP + Uridine <=> dCDP + UMP (R02327). Catalysed by uridine kinase: J1899_10585, udk.
- Uridine => UMP. dUTP + Uridine <=> dUDP + UMP (R02332). Catalysed by uridine kinase: J1899_10585, udk.
- dUMP => dUDP. ATP + dUMP <=> ADP + dUDP (R02098, EC 2.7.4.9). Catalysed by dTMP kinase: J1899_00195.
- dUMP => Deoxyuridine. dUMP + H2O <=> Deoxyuridine + Orthophosphate (R02102, EC 3.1.3.5). Catalysed by 5'-nucleotidase / UDP-sugar diphosphatase: J1899_16490.
- Deoxyuridine => dUMP. ATP + Deoxyuridine <=> ADP + dUMP (R02099, EC 2.7.1.21). Catalysed by thymidine kinase: J1899_21015.
- Deoxyuridine <=> Uracil. Deoxyuridine + Orthophosphate <=> Uracil + 2-Deoxy-D-ribose 1-phosphate (R02484, EC 2.4.2.2). Catalysed by pyrimidine-nucleoside phosphorylase: J1899_14505.
- dTMP => Thymidine. dTMP + H2O <=> Thymidine + Orthophosphate (R01569, EC 3.1.3.5). Catalysed by 5'-nucleotidase / UDP-sugar diphosphatase: J1899_16490.
- Thymidine => dTMP. ATP + Thymidine <=> ADP + dTMP (R01567, EC 2.7.1.21). Catalysed by thymidine kinase: J1899_21015.
- Thymidine <=> Thymine + 2-Deoxy-D-ribose 1-phosphate. Thymidine + Orthophosphate <=> Thymine + 2-Deoxy-D-ribose 1-phosphate (R01570, EC 2.4.2.2). Catalysed by pyrimidine-nucleoside phosphorylase: J1899_14505.
- dTTP => dTMP. dTTP + H2O <=> dTMP + Diphosphate (R11323, EC 3.6.1.-). Catalysed by nucleoside triphosphate pyrophosphatase: maf (J1899_16180).
- UTP => UMP. UTP + H2O <=> UMP + Diphosphate (R00662, EC 3.6.1.-). Catalysed by nucleoside triphosphate pyrophosphatase: maf.
- UTP => dUTP. UTP + Formate <=> dUTP + CO2 + H2O (R11635, EC 1.1.98.6). Catalysed by ribonucleoside-triphosphate reductase (formate): J1899_11840.
- CTP => CMP. CTP + H2O <=> CMP + Diphosphate (R00515, EC 3.6.1.-). Catalysed by nucleoside triphosphate pyrophosphatase: maf.
- Cytosine <=> Cytidine. Cytidine + Orthophosphate <=> Cytosine + alpha-D-Ribose 1-phosphate (R02296, EC 2.4.2.2). Catalysed by pyrimidine-nucleoside phosphorylase: J1899_14505.
- Cytidine => CMP. ATP + Cytidine <=> ADP + CMP (R00513, EC 2.7.1.48). Catalysed by uridine kinase: J1899_10585, udk.
- CMP => Cytidine. CMP + H2O <=> Cytidine + Orthophosphate (R00511, EC 3.1.3.5). Catalysed by 5'-nucleotidase / UDP-sugar diphosphatase: J1899_16490.
- Cytidine => CMP. UTP + Cytidine <=> UDP + CMP (R00516). Catalysed by uridine kinase: J1899_10585, udk.
- CMP <=> CDP. ATP + CMP <=> ADP + CDP (R00512, EC 2.7.4.25). Catalysed by CMP/dCMP kinase: J1899_14265.
- dCMP => dUMP. dCMP + H2O <=> dUMP + Ammonia (R01663, EC 3.5.4.12). Catalysed by dCMP deaminase: J1899_15510.
- dCMP => Deoxycytidine. dCMP + H2O <=> Deoxycytidine + Orthophosphate (R01664, EC 3.1.3.5). Catalysed by 5'-nucleotidase / UDP-sugar diphosphatase: J1899_16490.
- Deoxycytidine => dCMP. ATP + Deoxycytidine <=> ADP + dCMP (R01666, EC 2.7.1.74). Catalysed by deoxyadenosine/deoxycytidine kinase: J1899_00105.
- dCMP <=> dCDP. ATP + dCMP <=> ADP + dCDP (R01665, EC 2.7.4.25). Catalysed by CMP/dCMP kinase: J1899_14265.
- 2'-Deoxy-5-hydroxymethylcytidine-5'-diphosphate => 2'-Deoxy-5-hydroxymethylcytidine-5'-triphosphate. 2'-Deoxy-5-hydroxymethylcytidine-5'-diphosphate + ATP <=> 2'-Deoxy-5-hydroxymethylcytidine-5'-triphosphate + ADP (R00139, EC 2.7.4.6). Catalysed by nucleoside-diphosphate kinase: ndk.
- Deoxycytidine => Deoxyuridine. Deoxycytidine + H2O <=> Deoxyuridine + Ammonia (R02485, EC 3.5.4.5). Catalysed by cytidine deaminase: J1899_15360.
- Cytidine => CMP. GTP + Cytidine <=> GDP + CMP (R00517, EC 2.7.1.48). Catalysed by uridine kinase: J1899_10585, udk.
- Cytidine => CMP. dATP + Cytidine <=> dADP + CMP (R01548). Catalysed by uridine kinase: J1899_10585, udk.
- Cytidine => Uridine. Cytidine + H2O <=> Uridine + Ammonia (R01878, EC 3.5.4.5). Catalysed by cytidine deaminase: J1899_15360.
- Cytidine => CMP. dGTP + Cytidine <=> dGDP + CMP (R02091). Catalysed by uridine kinase: J1899_10585, udk.
- Cytidine => CMP. dCTP + Cytidine <=> dCDP + CMP (R02371). Catalysed by uridine kinase: J1899_10585, udk.
- Cytidine => CMP. dUTP + Cytidine <=> dUDP + CMP (R02372). Catalysed by uridine kinase: J1899_10585, udk.
- CTP => dCTP. CTP + Formate <=> dCTP + CO2 + H2O (R11636, EC 1.1.98.6). Catalysed by ribonucleoside-triphosphate reductase (formate): J1899_11840.
- 2',3'-Cyclic UMP => 3'-UMP. 2',3'-Cyclic UMP + H2O <=> 3'-UMP (R03538, EC 3.1.4.16). Catalysed by 2',3'-cyclic-nucleotide 2'-phosphodiesterase / 3'-nucleotidase: J1899_08240, J1899_20550; 2',3'-cyclic-nucleotide 2'-phosphodiesterase: J1899_10065.
- 3'-UMP => Uridine. 3'-UMP + H2O <=> Uridine + Orthophosphate (R01877, EC 3.1.3.6). Catalysed by 2',3'-cyclic-nucleotide 2'-phosphodiesterase / 3'-nucleotidase: J1899_08240, J1899_20550.
- 2',3'-Cyclic CMP => 3'-CMP. 2',3'-Cyclic CMP + H2O <=> 3'-CMP (R03929, EC 3.1.4.16). Catalysed by 2',3'-cyclic-nucleotide 2'-phosphodiesterase / 3'-nucleotidase: J1899_08240, J1899_20550; 2',3'-cyclic-nucleotide 2'-phosphodiesterase: J1899_10065.
- 3'-CMP => Cytidine. 3'-CMP + H2O <=> Cytidine + Orthophosphate (R02370, EC 3.1.3.6). Catalysed by 2',3'-cyclic-nucleotide 2'-phosphodiesterase / 3'-nucleotidase: J1899_08240, J1899_20550.

## Modules complete in this genome
- Pyrimidine ribonucleotide biosynthesis, UMP => UDP/UTP,CDP/CTP (M00052)
- Deoxyribonucleotide biosynthesis, ADP/GDP/CDP/UDP => dATP/dGTP/dCTP/dUTP (M00053)
